Gut microbiome atlas model msp_0822: Propanoate metabolism
Organism: unclassified Oscillospiraceae (metagenomic species pangenome msp_0822)
4 reactions.
The model file names no subsystems; reactions are grouped by the subsystem or pathway that their identifiers have in BiGG, VMH, KEGG or MetaCyc, so a group may be only a fragment of its pathway.

- Phosphate + H+ + Propionyl-CoA <-> CoA + Propionyl phosphate in the cytosol. acetyl-CoA:phosphate acetyltransferase (EC 2.3.1.8), no gene assigned.
- Glycerone-phosphate -> Phosphate + H+ + 2-Oxopropanal in the cytosol. Glycerone-phosphate phospho-lyase (EC 4.2.3.3), no gene assigned.
- Acetate + Acetoacetyl-CoA <-> Acetyl-CoA + Acetoacetate in the cytosol. Acetoacetyl-CoA:acetate CoA-transferase (EC 2.8.3.8), no gene assigned.
- Lactoyl-CoA <-> H2O + Acrylyl-CoA in the cytosol. Lactoyl-CoA hydro-lyase (EC 4.2.1.54), no gene assigned.